A KEGG organism pathway
Organism: Candidatus Thiothrix sulfatifontis (Prokaryotes > Bacteria > other Gammaproteobacteria > Thiothrix)
Projected from a reference pathway through KEGG orthologs, so not all of it need apply to this organism.
Only part of this genome's gene assignments is listed here.

Interactions and regulation (reference wiring, genes placed by orthology)
* moaD binds moeB.
* tusB activates tusC.
* tusD activates tusC.

Genes
* mnmA (L3K52_11430): tRNA-uridine 2-sulfurtransferase [K00566; EC 2.8.1.13]
* thiS (L3K52_04760): sulfur carrier protein [K03154]
* moaD (L3K52_17195): sulfur-carrier protein [K03636]
* moaC (L3K52_01975): cyclic pyranopterin monophosphate synthase [K03637; EC 4.6.1.17]
* moaA (L3K52_02630): GTP 3',8-cyclase [K03639; EC 4.1.99.22]
* moaA (L3K52_02660): GTP 3',8-cyclase [K03639; EC 4.1.99.22]
* mog (L3K52_03465): molybdopterin adenylyltransferase [K03831; EC 2.7.7.75]
* tusD (L3K52_08865): tRNA 2-thiouridine synthesizing protein D [K07235; EC 2.8.1.-]
* tusC (L3K52_08870): tRNA 2-thiouridine synthesizing protein C [K07236]
* tusB (L3K52_08875): tRNA 2-thiouridine synthesizing protein B [K07237]
* moeB (L3K52_10960): molybdopterin-synthase adenylyltransferase [K21029; EC 2.7.7.80]
* moeB (L3K52_17320): molybdopterin-synthase adenylyltransferase [K21029; EC 2.7.7.80]

This pathway is Sulfur relay system - Candidatus Thiothrix sulfatifontis.
KEGG pathway tsj04122
Class: Genetic Information Processing > Folding, sorting and degradation
